# Solute transport > carrier-mediated transport > glycerate:glycolate transporter (PLGG1)

Organism: Zoysia japonica ssp. nagirizaki
Source: MapMan bin assignment (PLAZA 5.0)

Genes assigned to this bin (2):
- Zjn_sc00064.1.g00710.1.am.mkhc
- Zjn_sc00064.1.g00690.1.am.mkhc

Identifier: 24.2.18
Parent bin: Solute transport > carrier-mediated transport
